FMN biosynthesis in Jiangella mangrovi

Class: Cofactor biosynthesis. Proteins placed by automatic annotation (unreviewed entries).

Sub-pathway: FMN from riboflavin (ATP route)
Step 1 of 1: riboflavin kinase (EC 2.7.1.26); FAD synthase (EC 2.7.7.2). Genes: HD601_004454 (A0A7W9GU66)
  riboflavin + ATP = FMN + ADP + H(+) [RHEA:14357]
  FMN + ATP + H(+) = FAD + diphosphate [RHEA:17237]
